Organism: Secundilactobacillus silagincola. Proteins placed by automatic annotation (unreviewed entries).

Member: glucose-6-phosphate isomerase (EC 5.3.1.9). Genes: pgi (IWT5_02058, A0A1Z5J582)
  alpha-D-glucose 6-phosphate = beta-D-fructose 6-phosphate [RHEA:11816]
Member: triose-phosphate isomerase (EC 5.3.1.1). Genes: tpiA (IWT5_01846, A0A1Z5J3S2)
  D-glyceraldehyde 3-phosphate = dihydroxyacetone phosphate [RHEA:18585]

Pathway: gluconeogenesis (carbohydrate biosynthesis) in Secundilactobacillus silagincola.
